L-tryptophan biosynthesis in Armatimonas rosea

Class: Amino-acid biosynthesis. Proteins placed by automatic annotation (unreviewed entries).

Sub-pathway: L-tryptophan from chorismate
Step 1 of 5: anthranilate synthase (EC 4.1.3.27). Genes: trpE (HNQ39_005620, A0A7W9W9F0)
  chorismate + L-glutamine = anthranilate + pyruvate + L-glutamate + H(+) [RHEA:21732]
Step 2 of 5: anthranilate phosphoribosyltransferase (EC 2.4.2.18). Genes: trpD (HNQ39_000667, A0A7W9SLN0)
  N-(5-phospho-beta-D-ribosyl)anthranilate + diphosphate = 5-phospho-alpha-D-ribose 1-diphosphate + anthranilate [RHEA:11768]
Step 3 of 5: phosphoribosylanthranilate isomerase (EC 5.3.1.24). Genes: trpF (HNQ39_004447, A0A7W9STZ3), trpF (HNQ39_000694, A0A7W9W5U3)
  N-(5-phospho-beta-D-ribosyl)anthranilate = 1-(2-carboxyphenylamino)-1-deoxy-D-ribulose 5-phosphate [RHEA:21540]
Step 4 of 5: indole-3-glycerol-phosphate synthase (EC 4.1.1.48). Genes: trpC (HNQ39_000666, A0A7W9W3Z4)
  1-(2-carboxyphenylamino)-1-deoxy-D-ribulose 5-phosphate + H(+) = (1S,2R)-1-C-(indol-3-yl)glycerol 3-phosphate + CO2 + H2O [RHEA:23476]
Step 5 of 5: tryptophan synthase (EC 4.2.1.20). Genes: trpA (HNQ39_000368, A0A7W9SL32), trpB (HNQ39_002081, A0A7W9SPW9)
  (1S,2R)-1-C-(indol-3-yl)glycerol 3-phosphate + L-serine = D-glyceraldehyde 3-phosphate + L-tryptophan + H2O [RHEA:10532]
